Valine, leucine and isoleucine degradation - Brevibacterium koreense
KEGG pathway bkr00280
Organism: Brevibacterium koreense (Prokaryotes > Bacteria > Actinomycetota > Brevibacterium)
The steps and any description are KEGG's general ones. This genome's genes are matched to them by orthology.
Class: Metabolism > Amino acid metabolism

Leucine degradation, leucine => acetoacetate + acetyl-CoA (module M00036, partly present):
1) L-Leucine <=> 4-Methyl-2-oxopentanoate. L-Leucine + 2-Oxoglutarate <=> 4-Methyl-2-oxopentanoate + L-Glutamate (R01090, EC 2.6.1.42). Catalysed by branched-chain amino acid aminotransferase: AAFP32_11110.
2) 4-Methyl-2-oxopentanoate + Enzyme N6-(lipoyl)lysine => [Dihydrolipoyllysine-residue (2-methylpropanoyl)transferase] S-(3-methylbutanoyl)dihydrolipoyllysine. 4-Methyl-2-oxopentanoate + Thiamin diphosphate <=> 3-Methyl-1-hydroxybutyl-ThPP + CO2 (R07601, EC 1.2.4.4). Catalysed by 2-oxoisovalerate dehydrogenase E1 component subunit alpha: pdhA (AAFP32_00200), pdhA (AAFP32_15620); 2-oxoisovalerate dehydrogenase E1 component subunit beta: AAFP32_00195, AAFP32_15615. Then: 3-Methyl-1-hydroxybutyl-ThPP + Enzyme N6-(lipoyl)lysine <=> [Dihydrolipoyllysine-residue (2-methylpropanoyl)transferase] S-(3-methylbutanoyl)dihydrolipoyllysine + Thiamin diphosphate (R07602, EC 1.2.4.4). Catalysed by 2-oxoisovalerate dehydrogenase E1 component subunit alpha: pdhA; 2-oxoisovalerate dehydrogenase E1 component subunit beta: AAFP32_00195, AAFP32_15615.
3) [Dihydrolipoyllysine-residue (2-methylpropanoyl)transferase] S-(3-methylbutanoyl)dihydrolipoyllysine => 3-Methylbutanoyl-CoA + Enzyme N6-(dihydrolipoyl)lysine. 3-Methylbutanoyl-CoA + Enzyme N6-(dihydrolipoyl)lysine <=> CoA + [Dihydrolipoyllysine-residue (2-methylpropanoyl)transferase] S-(3-methylbutanoyl)dihydrolipoyllysine (R04097, EC 2.3.1.168). Catalysed by 2-oxoisovalerate dehydrogenase E2 component (dihydrolipoyl transacylase): AAFP32_00190, AAFP32_15610.
4) Enzyme N6-(dihydrolipoyl)lysine => Enzyme N6-(lipoyl)lysine. Enzyme N6-(dihydrolipoyl)lysine + NAD+ <=> Enzyme N6-(lipoyl)lysine + NADH + H+ (R07618, EC 1.8.1.4). Catalysed by dihydrolipoyl dehydrogenase: lpdA (AAFP32_08025).
5) From the product of step 3: 3-Methylbutanoyl-CoA => 3-Methylcrotonyl-CoA. 3-Methylbutanoyl-CoA + FAD <=> 3-Methylcrotonyl-CoA + FADH2 (R04095, EC 1.3.8.7). Catalysed by acyl-CoA dehydrogenase: AAFP32_02035, AAFP32_02160, AAFP32_02165, AAFP32_05460, AAFP32_10560.
6) 3-Methylcrotonyl-CoA => 3-Methylglutaconyl-CoA. ATP + 3-Methylcrotonyl-CoA + HCO3- <=> ADP + Orthophosphate + 3-Methylglutaconyl-CoA (R04138, EC 6.4.1.4). Catalysed by 3-methylcrotonyl-CoA carboxylase alpha subunit: AAFP32_03890; 3-methylcrotonyl-CoA carboxylase beta subunit: AAFP32_03885.
7) 3-Methylglutaconyl-CoA <=> (S)-3-Hydroxy-3-methylglutaryl-CoA. Reaction R02085. No gene is listed for this step.
8) (S)-3-Hydroxy-3-methylglutaryl-CoA => Acetoacetate. (S)-3-Hydroxy-3-methylglutaryl-CoA <=> Acetyl-CoA + Acetoacetate (R01360, EC 4.1.3.4). Catalysed by hydroxymethylglutaryl-CoA lyase: AAFP32_00570.

Further reactions:
* Propanoyl-CoA => (S)-Methylmalonyl-CoA. ATP + Propanoyl-CoA + HCO3- <=> ADP + Orthophosphate + (S)-Methylmalonyl-CoA (R01859, EC 6.4.1.3). Catalysed by acetyl-CoA/propionyl-CoA/long-chain acyl-CoA carboxylase, biotin carboxylase, biotin carboxyl carrier protein: AAFP32_06195, AAFP32_11510; propionyl-CoA/long-chain acyl-CoA carboxylase carboxyl transferase subunit: AAFP32_05915.
* 3-Methyl-2-oxobutanoic acid + Thiamin diphosphate => 2-Methyl-1-hydroxypropyl-ThPP. 3-Methyl-2-oxobutanoic acid + Thiamin diphosphate <=> 2-Methyl-1-hydroxypropyl-ThPP + CO2 (R07599, EC 1.2.4.4). Catalysed by 2-oxoisovalerate dehydrogenase E1 component subunit alpha: pdhA; 2-oxoisovalerate dehydrogenase E1 component subunit beta: AAFP32_00195, AAFP32_15615.
* 2-Methyl-1-hydroxypropyl-ThPP + Enzyme N6-(lipoyl)lysine <=> [Dihydrolipoyllysine-residue (2-methylpropanoyl)transferase] S-(2-methylpropanoyl)dihydrolipoyllysine + Thiamin diphosphate (R07600, EC 1.2.4.4). Catalysed by 2-oxoisovalerate dehydrogenase E1 component subunit alpha: pdhA; 2-oxoisovalerate dehydrogenase E1 component subunit beta: AAFP32_00195, AAFP32_15615.
* (S)-3-Methyl-2-oxopentanoic acid + Thiamin diphosphate => 2-Methyl-1-hydroxybutyl-ThPP. (S)-3-Methyl-2-oxopentanoic acid + Thiamin diphosphate <=> 2-Methyl-1-hydroxybutyl-ThPP + CO2 (R07603, EC 1.2.4.4). Catalysed by 2-oxoisovalerate dehydrogenase E1 component subunit alpha: pdhA; 2-oxoisovalerate dehydrogenase E1 component subunit beta: AAFP32_00195, AAFP32_15615.
* Enzyme N6-(lipoyl)lysine + 2-Methyl-1-hydroxybutyl-ThPP => [Dihydrolipoyllysine-residue (2-methylpropanoyl)transferase] S-(2-methylbutanoyl)dihydrolipoyllysine + Thiamin diphosphate. 2-Methyl-1-hydroxybutyl-ThPP + Enzyme N6-(lipoyl)lysine <=> [Dihydrolipoyllysine-residue (2-methylpropanoyl)transferase] S-(2-methylbutanoyl)dihydrolipoyllysine + Thiamin diphosphate (R07604, EC 1.2.4.4). Catalysed by 2-oxoisovalerate dehydrogenase E1 component subunit alpha: pdhA; 2-oxoisovalerate dehydrogenase E1 component subunit beta: AAFP32_00195, AAFP32_15615.
* [Dihydrolipoyllysine-residue (2-methylpropanoyl)transferase] S-(2-methylbutanoyl)dihydrolipoyllysine => (S)-2-Methylbutanoyl-CoA + Enzyme N6-(dihydrolipoyl)lysine. (S)-2-Methylbutanoyl-CoA + Enzyme N6-(dihydrolipoyl)lysine <=> CoA + [Dihydrolipoyllysine-residue (2-methylpropanoyl)transferase] S-(2-methylbutanoyl)dihydrolipoyllysine (R03174, EC 2.3.1.168). Catalysed by 2-oxoisovalerate dehydrogenase E2 component (dihydrolipoyl transacylase): AAFP32_00190, AAFP32_15610.
* (S)-2-Methylbutanoyl-CoA => 2-Methylbut-2-enoyl-CoA. (S)-2-Methylbutanoyl-CoA + Acceptor <=> 2-Methylbut-2-enoyl-CoA + Reduced acceptor (R03172, EC 1.3.8.5, 1.3.8.7). Catalysed by acyl-CoA dehydrogenase: AAFP32_02035, AAFP32_02160, AAFP32_02165, AAFP32_05460, AAFP32_10560; short-chain 2-methylacyl-CoA dehydrogenase: AAFP32_03895.
* 2-Methylbut-2-enoyl-CoA => (2S,3S)-3-Hydroxy-2-methylbutanoyl-CoA. (2S,3S)-3-Hydroxy-2-methylbutanoyl-CoA <=> 2-Methylbut-2-enoyl-CoA + H2O (R04204, EC 4.2.1.17). Catalysed by enoyl-CoA hydratase: AAFP32_05020; 3-hydroxyacyl-CoA dehydrogenase / enoyl-CoA hydratase / 3-hydroxybutyryl-CoA epimerase: AAFP32_03870.
* (2S,3S)-3-Hydroxy-2-methylbutanoyl-CoA <=> 2-Methylacetoacetyl-CoA. (2S,3S)-3-Hydroxy-2-methylbutanoyl-CoA + NAD+ <=> 2-Methylacetoacetyl-CoA + NADH + H+ (R04203, EC 1.1.1.35). Catalysed by 3-hydroxyacyl-CoA dehydrogenase / enoyl-CoA hydratase / 3-hydroxybutyryl-CoA epimerase: AAFP32_03870.
* 2-Methylacetoacetyl-CoA => Propanoyl-CoA + Acetyl-CoA. Propanoyl-CoA + Acetyl-CoA <=> CoA + 2-Methylacetoacetyl-CoA (R00927, EC 2.3.1.16). Catalysed by acetyl-CoA acyltransferase: AAFP32_02200, AAFP32_09835.
* Acetyl-CoA <=> Acetoacetyl-CoA. 2 Acetyl-CoA <=> CoA + Acetoacetyl-CoA (R00238, EC 2.3.1.16, 2.3.1.9). Catalysed by acetyl-CoA C-acetyltransferase: AAFP32_00475, AAFP32_03865, AAFP32_07245, AAFP32_08450, AAFP32_15680; acetyl-CoA acyltransferase: AAFP32_02200, AAFP32_09835.
* [Dihydrolipoyllysine-residue (2-methylpropanoyl)transferase] S-(2-methylpropanoyl)dihydrolipoyllysine => 2-Methylpropanoyl-CoA + Enzyme N6-(dihydrolipoyl)lysine. 2-Methylpropanoyl-CoA + Enzyme N6-(dihydrolipoyl)lysine <=> CoA + [Dihydrolipoyllysine-residue (2-methylpropanoyl)transferase] S-(2-methylpropanoyl)dihydrolipoyllysine (R02662, EC 2.3.1.168). Catalysed by 2-oxoisovalerate dehydrogenase E2 component (dihydrolipoyl transacylase): AAFP32_00190, AAFP32_15610.
* 2-Methylpropanoyl-CoA => 2-Methylprop-2-enoyl-CoA. 2-Methylpropanoyl-CoA + Acceptor <=> 2-Methylprop-2-enoyl-CoA + Reduced acceptor (R02661, EC 1.3.8.5, 1.3.8.7). Catalysed by acyl-CoA dehydrogenase: AAFP32_02035, AAFP32_02160, AAFP32_02165, AAFP32_05460, AAFP32_10560; short-chain 2-methylacyl-CoA dehydrogenase: AAFP32_03895.
* 2-Methylprop-2-enoyl-CoA => (S)-3-Hydroxyisobutyryl-CoA. 2-Methylprop-2-enoyl-CoA + H2O <=> (S)-3-Hydroxyisobutyryl-CoA (R04224, EC 4.2.1.17). Catalysed by enoyl-CoA hydratase: AAFP32_05020; 3-hydroxyacyl-CoA dehydrogenase / enoyl-CoA hydratase / 3-hydroxybutyryl-CoA epimerase: AAFP32_03870.
* (S)-3-Hydroxyisobutyrate <=> (S)-Methylmalonate semialdehyde. (S)-3-Hydroxyisobutyrate + NAD+ <=> (S)-Methylmalonate semialdehyde + NADH + H+ (R05066, EC 1.1.1.31). Catalysed by 3-hydroxyisobutyrate dehydrogenase: mmsB (AAFP32_15560).
* (S)-Methylmalonate semialdehyde => Methylmalonate. (S)-Methylmalonate semialdehyde + NAD+ + H2O <=> Methylmalonate + NADH + H+ (R03869, EC 1.2.1.3). Catalysed by aldehyde dehydrogenase (NAD+): AAFP32_02585, AAFP32_13755.
* 3-Methylcrotonyl-CoA <=> 3-Hydroxyisovaleryl-CoA. 3-Hydroxyisovaleryl-CoA <=> 3-Methylcrotonyl-CoA + H2O (R04137, EC 4.2.1.17). Catalysed by enoyl-CoA hydratase: AAFP32_05020; 3-hydroxyacyl-CoA dehydrogenase / enoyl-CoA hydratase / 3-hydroxybutyryl-CoA epimerase: AAFP32_03870.
* Acetoacetate <=> Acetoacetyl-CoA. Succinyl-CoA + Acetoacetate <=> Succinate + Acetoacetyl-CoA (R00410, EC 2.8.3.5). Catalysed by 3-oxoacid CoA-transferase subunit A: AAFP32_05995; 3-oxoacid CoA-transferase subunit B: AAFP32_05990.
* Acetoacetate => Acetoacetyl-CoA. ATP + Acetoacetate + CoA <=> AMP + Diphosphate + Acetoacetyl-CoA (R01357, EC 6.2.1.16). Catalysed by acetoacetyl-CoA synthetase: AAFP32_01710, AAFP32_05375.
* L-Valine <=> 3-Methyl-2-oxobutanoic acid. L-Valine + 2-Oxoglutarate <=> 3-Methyl-2-oxobutanoic acid + L-Glutamate (R01214, EC 2.6.1.42). Catalysed by branched-chain amino acid aminotransferase: AAFP32_11110.
* L-Isoleucine <=> (S)-3-Methyl-2-oxopentanoic acid. L-Isoleucine + 2-Oxoglutarate <=> (S)-3-Methyl-2-oxopentanoic acid + L-Glutamate (R02199, EC 2.6.1.42). Catalysed by branched-chain amino acid aminotransferase: AAFP32_11110.
* L-3-Aminoisobutanoate <=> (S)-Methylmalonate semialdehyde. L-3-Aminoisobutanoate + 2-Oxoglutarate <=> (S)-Methylmalonate semialdehyde + L-Glutamate (R04188, EC 2.6.1.22). Catalysed by 4-aminobutyrate aminotransferase / (S)-3-amino-2-methylpropionate transaminase / 5-aminovalerate transaminase: gabT (AAFP32_14130).
